Signaling by BMP

Organism: Canis familiaris
Source: Reactome R-CFA-201451; GO: BMP signaling pathway (GO:0030509)

Inferred computationally, by protein orthology, from the curated human pathway; names of forms and residue numbers follow that pathway's proteins.

References, PMID: 16604073, 17376778, 9872992, 8640225, 7894484, 17472960, 15883158, 9720756, 15975920, 15671031, 8702914, 17942918, 10025408, 22992590, 7644468, 19762341, 10880444, 15569154, 8006002, 28348038

Parent pathway: Signaling by TGFB family members

Steps, following the curated links (steps without a link are placed after those that make their inputs):

Reaction 1: Formation of a heteromeric BMP receptor complex
Equation: BMPRI dimer + BMPRII dimer => BMPRII:BMPRI
Location: plasma membrane
Where:
  BMPRI dimer = complex of 2 Type I receptor
  Type I receptor = any of BMPR1A, BMPR1B
  BMPRII dimer = complex of 2 Type II receptor
  Type II receptor = any of ACVR2A, ACVR2B, BMPR2
  BMPRII:BMPRI = complex of BMPRI dimer, BMPRII dimer
References, PMID: 10712517, 11714695, 16672363
Leads to: step 2

Reaction 2: BMP2 binds to the receptor complex
Equation: BMP2 dimer [extracellular region] + BMPRII:BMPRI [plasma membrane] => BMP:BMPRII:BMPRI [plasma membrane]
Inhibited by: INHIBIN-A:TGFBR3:ACVR2A [plasma membrane]
Where:
  BMP2 dimer = complex of 2 BMP2
  BMP:BMPRII:BMPRI = complex of BMP2 dimer, BMPRII:BMPRI
  INHIBIN-A:TGFBR3:ACVR2A = complex of INHIBIN-A:TGFBR3, ACVR2A
  INHIBIN-A:TGFBR3 = complex of TGFBR3, INHIBIN-A
  INHIBIN-A = complex of INHBA, INHA
References, PMID: 7644468, 12493742
Leads to: step 3

Reaction 3: Type II receptor phosphorylates type I receptor
Equation: BMP:BMPRII:BMPRI [plasma membrane] + 8 ATP [cytosol] => BMP:BMPRII:p-4S-BMPRI [plasma membrane] + 8 ADP [cytosol]
Catalyst: BMP:BMPRII:BMPRI [plasma membrane], activin receptor activity, type II (active unit: BMPR2) (EC 2.7.11.30)
Where:
  BMP:BMPRII:p-4S-BMPRI = complex of BMP2 dimer, p-4S-BMPRI dimer, BMPRII dimer
  p-4S-BMPRI dimer = complex of 2 p-4S-BMPRI
  p-4S-BMPRI = any of phospho-BMPR1A, phospho-BMPR1B
  phospho-BMPR1A: with O-phospho-L-serine at 215, O-phospho-L-serine at 216, O-phospho-L-serine at 218, O-phospho-L-serine at 220
  phospho-BMPR1B: with 4 x O-phospho-L-serine
References, PMID: 7644468, 7791754
Leads to: step 12, step 4

Reaction 4: An anchoring protein, Endofin, recruits R-Smad1/5/8
Equation: BMP:BMPRII:p-4S-BMPRI [plasma membrane] + SMAD1/5/8 [cytosol] + ZFYVE16 [early endosome membrane] => BMP:p-BMPR:Endofin:SMAD1/5/8 [early endosome membrane]
Where:
  SMAD1/5/8 = any of SMAD1, SMAD5, SMAD9
  BMP:p-BMPR:Endofin:SMAD1/5/8 = complex of BMP:BMPRII:p-4S-BMPRI, SMAD1/5/8, ZFYVE16
References, PMID: 17356069
Leads to: step 5

Reaction 5: Activated type I receptor phosphorylates R-Smad1/5/8 directly
Equation: 2 ATP [cytosol] + BMP:p-BMPR:Endofin:SMAD1/5/8 [early endosome membrane] => BMP:p-BMPR:Endofin:p-2S-SMAD1/5/8 [early endosome membrane] + 2 ADP [cytosol]
Catalyst: BMP:p-BMPR:Endofin:SMAD1/5/8 [early endosome membrane], transmembrane receptor protein serine/threonine kinase activity (active unit: BMPR1A) (EC 2.7.11.30)
Where:
  BMP:p-BMPR:Endofin:p-2S-SMAD1/5/8 = complex of BMP2 dimer, p-2S-SMAD1/5/8, p-4S-BMPRI dimer, BMPRII dimer, ZFYVE16
  p-2S-SMAD1/5/8 = any of phospho-SMAD1, phospho-SMAD5, phospho-SMAD9
  phospho-SMAD1: with O-phospho-L-serine at 463, O-phospho-L-serine at 465
  phospho-SMAD5: with O-phospho-L-serine at 463, O-phospho-L-serine at 465
  phospho-SMAD9: with O-phospho-L-serine at 465, O-phospho-L-serine at 467
References, PMID: 11100470, 9136927, 8653785
Leads to: step 6

Reaction 6: Phospho-R-Smad1/5/8 dissociates from the receptor complex
Equation: BMP:p-BMPR:Endofin:p-2S-SMAD1/5/8 [early endosome membrane] => BMP:p-BMPR:Endofin [early endosome membrane] + p-2S-SMAD1/5/8 [cytosol]
Where:
  BMP:p-BMPR:Endofin = complex of BMP2 dimer, p-4S-BMPRI dimer, BMPRII dimer, ZFYVE16
References, PMID: 17356069, 8893010, 8980228, 9346966, 15350224, 9311995, 9136927
Leads to: step 11, step 7

Reaction 7: Phospho-R-Smad1/5/8 forms a complex with Co-Smad
Equation: SMAD4 + 2 p-2S-SMAD1/5/8 => p-2S-SMAD1/5/8:SMAD4
Location: cytosol
Where:
  p-2S-SMAD1/5/8:SMAD4 = complex of SMAD4, 2 p-2S-SMAD1/5/8
References, PMID: 8893010, 11779505, 9670020, 15350224, 17272273, 9311995
Leads to: step 8

Reaction 8: The phospho-R-Smad1/5/8:Co-Smad transfers to the nucleus
Equation: p-2S-SMAD1/5/8:SMAD4 [cytosol] => p-2S-SMAD1/5/8:SMAD4 [nucleoplasm]
References, PMID: 12821673, 11509558, 12592392
Leads to: step 9
Leads on, in another pathway, to: RUNX2 binds SMAD1 in the nucleus (in RUNX2 regulates bone development)

Reaction 9: Ubiquitin-dependent degradation of the Smad complex terminates BMP2 signalling
Equation: p-2S-SMAD1/5/8:SMAD4 => (degraded)
Location: nucleoplasm
Catalyst: Nuclear ubiquitin ligase, ubiquitin-protein transferase activity
Where:
  Nuclear ubiquitin ligase = any of UBE2D1 (LOC119876769), UBE2D3
References, PMID: 11571290, 10587642, 10587654

Reaction 10: SKI complexes with the Smad complex, suppressing BMP2 signalling
Equation: SKI + p-2S-SMAD1/5/8:SMAD4 => p-2S-SMAD1/5/8:SMAD4:SKI
Location: nucleoplasm
Where:
  p-2S-SMAD1/5/8:SMAD4:SKI = complex of SKI, p-2S-SMAD1/5/8:SMAD4
References, PMID: 10549282, 10531062, 11121043, 10535941, 11389444, 10485843

Reaction 11: I-Smad competes with Co-Smad for R-Smad1/5/8
Equation: p-2S-SMAD1/5/8 + I-SMAD => I-SMAD:p-2S-SMAD1/5/8
Location: cytosol
Where:
  I-SMAD = any of SMAD6, SMAD7
  I-SMAD:p-2S-SMAD1/5/8 = complex of p-2S-SMAD1/5/8, I-SMAD
References, PMID: 9436979

Reaction 12: I-Smad binds to type I receptor, preventing Smad1/5/8 from being activated
Equation: BMP:BMPRII:p-4S-BMPRI [plasma membrane] + I-SMAD:SMURF [cytosol] => BMP:p-BMPR:I-SMAD:SMURF [plasma membrane]
Where:
  I-SMAD:SMURF = complex of SMURF, I-SMAD
  SMURF = any of SMURF2, SMURF1
  BMP:p-BMPR:I-SMAD:SMURF = complex of BMP:BMPRII:p-4S-BMPRI, I-SMAD:SMURF
References, PMID: 12857866, 11278251, 12151385

Reaction 13: I-Smad competes with R-Smad1/5/8 for type I receptor
Equation: BMP:BMPRII:p-4S-BMPRI [plasma membrane] + I-SMAD [cytosol] => BMP2:BMP type II receptor:Phospho-BMP type I receptor:I-SMAD [plasma membrane]
Where:
  BMP2:BMP type II receptor:Phospho-BMP type I receptor:I-SMAD = complex of BMP:BMPRII:p-4S-BMPRI, I-SMAD
References, PMID: 12519765, 12857866

Reaction 14: ACVRL1 binds BMP9,BMP10
Equation: ACVRL1 [plasma membrane] + GDF2 dimer, BMP10 dimer [extracellular region] => ACVRL1:GDF2 dimer, BMP10 dimer [plasma membrane]
Where:
  GDF2 dimer, BMP10 dimer = any of GDF2 dimer, BMP10 dimer
  GDF2 dimer = complex of 2 GDF2
  BMP10 dimer = complex of 2 BMP10
  ACVRL1:GDF2 dimer, BMP10 dimer = complex of ACVRL1, GDF2 dimer, BMP10 dimer
References, PMID: 17068149, 22718755, 17311849, 24559319, 26677222, 9759503

Reaction 15: Ubiquitin-dependent degradation controls basal levels of R-Smad1/5/8
Equation: SMAD1/5/8 => (degraded)
Location: cytosol
Catalyst: SMURF, ubiquitin protein ligase activity
References, PMID: 11158580, 10458166, 11016919

Reaction 16: The ligand trap binds the ligand BMP2, blocking BMP signalling
Equation: BMP2 dimer + Ligand Trap => Ligand Trap:BMP2
Location: extracellular region
Where:
  Ligand Trap = any of CER1, CHRDL1, FSTL1, GREM2, NOG
  Ligand Trap:BMP2 = complex of BMP2 dimer, Ligand Trap
References, PMID: 17029022

Genes (29): ACVR2A, ACVR2B, ACVRL1, BMP10, BMP2, BMPR1A, BMPR1B, BMPR2, CER1, CHRDL1, FSTL1, GDF2, GREM2, INHA, INHBA, LOC119876769, NOG, SKI, SMAD1, SMAD4, SMAD5, SMAD6, SMAD7, SMAD9, SMURF1, SMURF2, TGFBR3, UBE2D3, ZFYVE16